280871.6 (emmamglass/ProbioticsAndWomensHealth): Synthesis and degradation of ketone bodies
Organism: Mycolicibacterium llatzerense
3 reactions and 6 genes.
The model file names no subsystems; reactions are grouped by the subsystem or pathway that their identifiers have in BiGG, VMH, KEGG or MetaCyc, so a group may be only a fragment of its pathway.
Identifiers like amyy:YIM_21935 are KEGG genes, often of other species, which seem to stand in for this genome's matching genes.

reaction | equation | compartment | EC | gene rule | PMID
Hydroxymethylglutaryl Coa Synthase, Mitochondrial | H2O + Acetyl-CoA + Acetoacetyl-CoA -> HMG-CoA + CoA + H+ | cytosol | 2.3.3.10, 4.1.3.5 | amyy:YIM_21935 or nsr:NS506_04049 | -
Hydroxymethylglutaryl Coenzyme A Lyase | HMG-CoA -> Acetyl-CoA + Acetoacetate | cytosol | 4.1.3.4 | msb:LJ00_10330 | -
Succinyl-Coa:Acetoacetate Coa-Transferase | Acetoacetate + Succinyl-CoA <-> Succinate + Acetoacetyl-CoA | cytosol | 2.8.3.5 | bfv:C628_06315 or mcht:MCHIJ_05320 or mcht:MCHIJ_05310 | -